# Mismatch repair - Aciduliprofundum sp. MAR08-339
KEGG pathway acf03430
Organism: Aciduliprofundum sp. MAR08-339 (Prokaryotes > Archaea > Thermoplasmatota > Aciduliprofundum)
Genes are placed on KEGG's reference pathway by orthology. The organism may not use every step.
Class: Genetic Information Processing > Replication and repair

[Genes]
- AciM339_1370: DNA mismatch repair protein MutS [K03555]
- AciM339_0891: DNA mismatch repair protein MutL [K03572]
- AciM339_1218: DNA/RNA helicase, superfamily I [K03657; EC 5.6.2.4]
- AciM339_1189: single-stranded DNA-specific exonuclease [K07462; EC 3.1.-.-]
- AciM339_1443: single-stranded DNA-specific exonuclease [K07462; EC 3.1.-.-]
- AciM339_0521: DNA polymerase sliding clamp subunit [K04802]
- AciM339_0256: ATP-dependent DNA ligase I [K10747; EC 6.5.1.1, 6.5.1.6, 6.5.1.7]
